Organism: Promethearchaeota archaeon bin132, genome GCA_020343655.1 (Asgardarchaeota); 2 of 6 orthologous groups of one pathway present.

- PpsA, Phosphoenolpyruvate synthase/pyruvate phosphate dikinase (COG0574; EC 2.7.9.1;EC 2.7.9.2): JSV23_00995 (UCD02511.1, 896 aa)
  pyruvate + phosphate + ATP = phosphoenolpyruvate + AMP + diphosphate + H(+); pyruvate + ATP + H2O = phosphoenolpyruvate + AMP + phosphate + 2 H(+)
- PckG, Phosphoenolpyruvate carboxykinase, GTP-dependent (COG1274; EC 4.1.1.32): JSV23_06040 (UCD00451.1, 625 aa)
  oxaloacetate + GTP = phosphoenolpyruvate + GDP + CO2
Not found in this genome: PckA (COG1866), Fbp (COG0158), FbpC (COG3855), SuhB (COG0483)

Pathway or system: Gluconeogenesis.
